5-methoxycarbonylmethyl-2-thiouridine-tRNA biosynthesis in Formicarius rufipectus

Class: tRNA modification. Proteins placed by automatic annotation (unreviewed entries).

Other members. Genes: Elp4 (FORRUF_R01331, A0A7L0MXX0), Elp6 (FORRUF_R05425, A0A7L0N5L1), Urm1 (FORRUF_R13398, A0A7L0N6T3), Elp1 (FORRUF_R09572, A0A7L0NA88), Elp2 (FORRUF_R13971, A0A7L0NTZ0)
